Lysine metabolism in Roseibacterium elongatum DSM 19469 DFL 43
Subsystem of EMBL GEMs Roseibacterium elongatum DSM 19469 DFL 43, a genome-scale metabolic model of Roseibacterium elongatum DSM 19469 DFL 43. It holds 16 reactions and 9 genes.
The model file names no subsystems; reactions are grouped by the subsystem or pathway that their identifiers have in BiGG, VMH, KEGG or MetaCyc, so a group may be only a fragment of its pathway.

1. Lysine oxygenase (LYSMO), EC 1.13.12.2
   L-Lysine + O2 → CO2 + H+ + H2O + 5-Aminopentanamide  (cytosol)

2. APENTAMAH, EC 3.5.1.30
   H2O + 5-Aminopentanamide → 5-Aminopentanoate + Ammonia  (cytosol)
   Genes: WP_025313406.1

3. 5-aminopentanoate:2-oxoglutarate aminotransferase (APTNAT), EC 2.6.1.48
   2-Oxoglutarate + 5-Aminopentanoate ⇌ L-Glutamate + 5-Oxopentanoate  (cytosol)

4. 2 aminoadipate transaminase (AATA), EC 2.6.1.39
   L-Glutamate + 2 Oxoadipate ⇌ 2-Oxoglutarate + L 2 Aminoadipate  (cytosol)

5. D Lysine2 oxoglutarate aminotransferase (DLYSOXGAT)
   2-Oxoglutarate + D-Lysine ⇌ D-Glutamate + 6-Amino-2-oxohexanoate  (cytosol)

6. PPD2CSPp spontaneous cyclization reaction (AOXHEXCYCL)
   6-Amino-2-oxohexanoate ⇌ H2O + Delta1-Piperideine-2-carboxylate  (cytosol)

7. L PipecolateNADP 2 oxidoreductase (1PPDCRc), EC 1.5.1.21
   H+ + NADPH + Delta1-Piperideine-2-carboxylate → NADP+ + L-Pipecolate  (cytosol)
   Genes: WP_025310906.1

8. L Pipecolateoxygen 1 6 oxidoreductase (LPCOXc), EC 1.5.3.7
   O2 + L-Pipecolate → H+ + Hydrogen peroxide + 2,3,4,5-Tetrahydropyridine-2-carboxylate  (cytosol)

9. AAPSAS (AADSACYCL), EC 1.2.1.31, 1.4.1.18
   H+ + H2O + 2,3,4,5-Tetrahydropyridine-2-carboxylate ⇌ L 2 Aminoadipate 6 semialdehyde  (cytosol)

10. L-aminoadipate-semialdehyde dehydrogenase (NADH) (AASAD3), EC 1.2.1.31
   H2O + NAD+ + L 2 Aminoadipate 6 semialdehyde → 2 H+ + NADH + L 2 Aminoadipate  (cytosol)

11. Glutarate-semialdehyde:NAD+ oxidoreductase (OXPTNDH), EC 1.2.1.20
   H2O + NAD+ + 5-Oxopentanoate → 2 H+ + NADH + Glutarate  (cytosol)
   Genes: WP_025310840.1 or WP_025310916.1 or WP_025311517.1

12. Glutaryl-CoA synthetase (GLCOAS), EC 6.2.1.6
   ATP + CoA + Glutarate → ADP + Phosphate + Glutaryl-CoA  (cytosol)
   Genes: WP_025311911.1

13. Glutaryl-CoA dehydrogenase (citosol) (GLUTCOADHc), EC 1.3.99.7
   FAD + H+ + Glutaryl-CoA → Crotonoyl-CoA + CO2 + FADH2  (cytosol)
   Genes: WP_025312394.1

14. Lysine racemase (LYSRC), EC 5.1.1.9
   L-Lysine ⇌ D-Lysine  (cytosol)

15. 2 Oxoadipatelipoamde 2 oxidoreductase decarboxylating and acceptor succinylating (OXOADLR), EC 1.2.4.2
   H+ + 2 Oxoadipate + Lipoamide → CO2 + S-Glutaryldihydrolipoamide  (cytosol)
   Genes: WP_025311914.1

16. Glutaryl CoAdihydrolipoamide S succinyltransferase (GLCOASYNT), EC 2.3.1.61
   CoA + S-Glutaryldihydrolipoamide → Dihydrolipoamide + Glutaryl-CoA  (cytosol)
   Genes: WP_025311913.1

Genes: WP_025310906.1, WP_025313406.1, WP_025311911.1, WP_025311913.1, WP_025312394.1, WP_025311914.1, WP_025310840.1, WP_025310916.1, WP_025311517.1